Gluconeogenesis in Kitasatospora xanthocidica

Class: Carbohydrate biosynthesis. Proteins placed by automatic annotation (unreviewed entries).

Member: phosphoenolpyruvate carboxykinase (GTP) (EC 4.1.1.32). Genes: pckG (DR950_28400, A0A373A0D3)
  oxaloacetate + GTP = phosphoenolpyruvate + GDP + CO2 [RHEA:10388]
Member: fructose-bisphosphatase (EC 3.1.3.11). Genes: glpX (DR950_28510, A0A372ZZG0)
  beta-D-fructose 1,6-bisphosphate + H2O = beta-D-fructose 6-phosphate + phosphate [RHEA:11064]
Member: glucose-6-phosphate isomerase (EC 5.3.1.9). Genes: pgi (DR950_19885, A0A372ZWG2)
  alpha-D-glucose 6-phosphate = beta-D-fructose 6-phosphate [RHEA:11816]
Member: triose-phosphate isomerase (EC 5.3.1.1). Genes: tpiA (DR950_32270, A0A373A143)
  D-glyceraldehyde 3-phosphate = dihydroxyacetone phosphate [RHEA:18585]
